EMBL GEMs Chryseobacterium piperi CTM: Arginine and proline metabolism
Organism: Chryseobacterium piperi CTM
23 reactions and 21 genes.
The model file names no subsystems; reactions are grouped by the subsystem or pathway that their identifiers have in BiGG, VMH, KEGG or MetaCyc, so a group may be only a fragment of its pathway.

1. Acetylornithine deacetylase (ACODA), EC 3.5.1.16
   N2-Acetyl-L-ornithine + H2O → Acetate + Ornithine  (cytosol)
   Genes: WP_034683160.1

2. Ornithine carbamoyltransferase (OCBT), EC 2.1.3.3
   Carbamoyl phosphate + Ornithine ⇌ L-Citrulline + H+ + Phosphate  (cytosol)
   Genes: WP_034683174.1

3. Argininosuccinate synthase (ARGSS), EC 6.3.4.5
   L-Aspartate + ATP + L-Citrulline → AMP + N(omega)-(L-Arginino)succinate + H+ + Diphosphate  (cytosol)
   Genes: WP_034683157.1 or WP_034683184.1

4. Argininosuccinate lyase (ARGSL), EC 4.3.2.1
   N(omega)-(L-Arginino)succinate ⇌ L-Arginine + Fumarate  (cytosol)
   Genes: WP_034683157.1

5. Arginine decarboxylase (ARGDC), EC 4.1.1.19
   L-Arginine + H+ → Agmatine + CO2  (cytosol)
   Genes: WP_034685767.1

6. Agmatinase (AGMT), EC 3.5.3.11
   Agmatine + H2O → Putrescine + Urea  (cytosol)
   Genes: WP_034685764.1

7. Putrescine Transaminase (PTRCTA), EC 2.6.1.82
   2-Oxoglutarate + Putrescine → 4-Aminobutanal + L-Glutamate  (cytosol)
   Genes: WP_034683964.1

8. Aminobutyraldehyde dehydrogenase (ABUTD), EC 1.2.1.3
   4-Aminobutanal + H2O + Nicotinamide adenine dinucleotide → 4-Aminobutanoate + 2 H+ + Nicotinamide adenine dinucleotide - reduced  (cytosol)
   Genes: WP_034681764.1

9. 4-aminobutyrate transaminase (ABTA), EC 2.6.1.19
   4-Aminobutanoate + 2-Oxoglutarate → L-Glutamate + Succinic semialdehyde  (cytosol)
   Genes: WP_034686140.1 or WP_034687794.1

10. N-acetylglutamate synthase (ACGS), EC 2.3.1.1
   Acetyl-CoA + L-Glutamate → N-Acetyl-L-glutamate + Coenzyme A + H+  (cytosol)

11. Acetylglutamate kinase (ACGK), EC 2.7.2.8
   N-Acetyl-L-glutamate + ATP → N-Acetyl-L-glutamyl 5-phosphate + ADP  (cytosol)
   Genes: WP_034683163.1

12. N-acetyl-g-glutamyl-phosphate reductase (AGPR), EC 1.2.1.38
   N-Acetyl-L-glutamate 5-semialdehyde + Nicotinamide adenine dinucleotide phosphate + Phosphate ⇌ N-Acetyl-L-glutamyl 5-phosphate + H+ + Nicotinamide adenine dinucleotide phosphate - reduced  (cytosol)
   Genes: WP_034683181.1

13. Acetylornithine transaminase (ACOTA), EC 2.6.1.11
   N2-Acetyl-L-ornithine + 2-Oxoglutarate ⇌ N-Acetyl-L-glutamate 5-semialdehyde + L-Glutamate  (cytosol)
   Genes: WP_034683178.1 or WP_034683964.1

14. N-acetylornithine deacetylase (NACODA)
   N-Acetyl-L-glutamate 5-semialdehyde + H2O → Acetate + L-Glutamate 5-semialdehyde  (cytosol)
   Genes: WP_034683160.1

15. L-glutamate 5-semialdehyde dehydratase (spontaneous) (G5SADs)
   L-Glutamate 5-semialdehyde → 1-Pyrroline-5-carboxylate + H+ + H2O  (cytosol)
   Genes: none (spontaneous)

16. 1-pyrroline-5-carboxylate dehydrogenase (P5CD), EC 1.5.1.12
   1-Pyrroline-5-carboxylate + 2 H2O + Nicotinamide adenine dinucleotide → L-Glutamate + H+ + Nicotinamide adenine dinucleotide - reduced  (cytosol)
   Genes: WP_034684276.1 or WP_034685174.1

17. Pyrroline-5-carboxylate reductase (P5CR), EC 1.5.1.2
   1-Pyrroline-5-carboxylate + 2 H+ + Nicotinamide adenine dinucleotide phosphate - reduced → Nicotinamide adenine dinucleotide phosphate + L-Proline  (cytosol)
   Genes: WP_034683828.1

18. Proline dehydrogenase (PROD2), EC 1.5.99.8
   Flavin adenine dinucleotide oxidized + L-Proline → 1-Pyrroline-5-carboxylate + Flavin adenine dinucleotide reduced + H+  (cytosol)
   Genes: WP_034685174.1

19. Succinate-semialdehyde dehydrogenase (NAD) (SSALx), EC 1.2.1.24
   H2O + Nicotinamide adenine dinucleotide + Succinic semialdehyde → 2 H+ + Nicotinamide adenine dinucleotide - reduced + Succinate  (cytosol)
   Genes: WP_034681179.1

20. Succinate-semialdehyde dehydrogenase (NADP) (SSALy), EC 1.2.1.79
   H2O + Nicotinamide adenine dinucleotide phosphate + Succinic semialdehyde → 2 H+ + Nicotinamide adenine dinucleotide phosphate - reduced + Succinate  (cytosol)
   Genes: WP_034681179.1

21. Ornithine transaminase (ORNTA), EC 2.6.1.13
   2-Oxoglutarate + Ornithine → L-Glutamate + L-Glutamate 5-semialdehyde  (cytosol)
   Genes: WP_034683964.1

22. Aminopeptidase (pro-gly) (AMPTASEPG)
   H2O + L-Prolinylglycine → Glycine + L-Proline  (cytosol)
   Genes: WP_034681799.1 or WP_034686392.1

23. Carbamoyl-phosphate synthase (glutamine-hydrolysing) (CBPS), EC 6.3.5.5
   2 ATP + L-Glutamine + H2O + Bicarbonate → 2 ADP + Carbamoyl phosphate + L-Glutamate + 2 H+ + Phosphate  (cytosol)
   Genes: WP_034683148.1 and WP_034683347.1

Genes: WP_034686140.1, WP_034687794.1, WP_034681764.1, WP_034683163.1, WP_034683160.1, WP_034683178.1, WP_034683964.1, WP_034685764.1, WP_034683181.1, WP_034681799.1, WP_034686392.1, WP_034685767.1, WP_034683157.1, WP_034683184.1, WP_034683148.1, WP_034683347.1, WP_034683174.1, WP_034684276.1, WP_034685174.1, WP_034683828.1, WP_034681179.1